CTP biosynthesis via de novo pathway in Thalassotalea algicola

Class: Pyrimidine metabolism. Proteins placed by automatic annotation (unreviewed entries).

Sub-pathway: UDP from UMP (UMPK route)
Step 1 of 1: UMP kinase (EC 2.7.4.22). Genes: pyrH (HII17_17040, A0A7Y0Q8I5)
  UMP + ATP = UDP + ADP [RHEA:24400]

Sub-pathway: CTP from UDP
Step 2 of 2: CTP synthase (glutamine hydrolyzing) (EC 6.3.4.2). Genes: pyrG (HII17_00130, A0A7Y0L8U9)
  UTP + L-glutamine + ATP + H2O = CTP + L-glutamate + ADP + phosphate + 2 H(+) [RHEA:26426]
  L-glutamine + H2O = L-glutamate + NH4(+) [RHEA:15889]
  UTP + NH4(+) + ATP = CTP + ADP + phosphate + 2 H(+) [RHEA:16597]
